Organism: Halopseudomonas oceani. Proteins placed by automatic annotation (unreviewed entries).

Member: UDP-N-acetylglucosamine diphosphorylase (EC 2.7.7.23); glucosamine-1-phosphate N-acetyltransferase (EC 2.3.1.157). Genes: glmU (C1949_01490, A0A2P4F0C3)
  N-acetyl-alpha-D-glucosamine 1-phosphate + UTP + H(+) = UDP-N-acetyl-alpha-D-glucosamine + diphosphate [RHEA:13509]
  alpha-D-glucosamine 1-phosphate + acetyl-CoA = N-acetyl-alpha-D-glucosamine 1-phosphate + CoA + H(+) [RHEA:13725]
Member: UDP-3-O-(3-hydroxymyristoyl)glucosamine N-acyltransferase (EC 2.3.1.191). Genes: lpxD (C1949_02860, A0A2P4EYX2)
  a UDP-3-O-[(3R)-3-hydroxyacyl]-alpha-D-glucosamine + a (3R)-hydroxyacyl-[ACP] = a UDP-2-N,3-O-bis[(3R)-3-hydroxyacyl]-alpha-D-glucosamine + holo-[ACP] + H(+) [RHEA:53836]
Member: lipid-A-disaccharide synthase (EC 2.4.1.182). Genes: lpxB (C1949_02875, A0A2P4EYW1)
  a lipid X + a UDP-2-N,3-O-bis[(3R)-3-hydroxyacyl]-alpha-D-glucosamine = a lipid A disaccharide + UDP + H(+) [RHEA:67828]

Pathway: LPS lipid A biosynthesis (bacterial outer membrane biogenesis) in Halopseudomonas oceani.
